L-proline degradation into L-glutamate in Trematosphaeria pertusa

Class: Amino-acid degradation. Proteins placed by automatic annotation (unreviewed entries).

Sub-pathway: L-glutamate from L-proline
Step 2 of 2: L-glutamate gamma-semialdehyde dehydrogenase (EC 1.2.1.88). Genes: BU26DRAFT_566767 (A0A6A6I752), BU26DRAFT_545223 (A0A6A6J2I0)
  L-glutamate 5-semialdehyde + NAD(+) + H2O = L-glutamate + NADH + 2 H(+) [RHEA:30235]
